Organism: Magnolia biondii
Source: MapMan bin assignment (PLAZA 5.0)

Genes assigned to this bin (3):
- MBI11_g07621_MAGBIO
- MBI11_g36871_MAGBIO
- MBI11_g48066_MAGBIO

MapMan bin: Protein biosynthesis > organelle machinery > mitochondrial ribosome > large ribosomal subunit proteome > component mtRPL15
Identifier: 17.7.1.1.14
Parent bin: Protein biosynthesis > organelle machinery > mitochondrial ribosome > large ribosomal subunit proteome
